Organism: Setaria italica
Source: MapMan bin assignment (PLAZA 5.0)

Genes assigned to this bin (26):
Seita.1G079800, Seita.1G204900, Seita.1G205000, Seita.1G205100, Seita.2G000400, Seita.2G079100, Seita.2G167300, Seita.2G176800, Seita.2G205100, Seita.2G352200, Seita.4G029600, Seita.5G204000, Seita.6G043500, Seita.7G007500, Seita.7G119800, Seita.7G120000, Seita.7G120100, Seita.7G120200, Seita.7G120300, Seita.7G120800, Seita.9G122300, Seita.9G187300, Seita.9G321900, Seita.9G322100, Seita.9G488700,
Seita.9G579300

MapMan bin: Solute transport > carrier-mediated transport > MFS superfamily > SP family > monosaccharide transporter (STP)
Identifier: 24.2.2.1.6
Parent bin: Solute transport > carrier-mediated transport > MFS superfamily > SP family
